L-serine biosynthesis in Basidiobolus meristosporus CBS 931.73

Class: Amino-acid biosynthesis. Proteins placed by automatic annotation (unreviewed entries).

Sub-pathway: L-serine from 3-phospho-D-glycerate
Step 2 of 3: phosphoserine transaminase (EC 2.6.1.52). Genes: K493DRAFT_310270 (A0A1Y1ZB08)
  O-phospho-L-serine + 2-oxoglutarate = 3-phosphooxypyruvate + L-glutamate [RHEA:14329]
  4-(phosphooxy)-L-threonine + 2-oxoglutarate = (R)-3-hydroxy-2-oxo-4-phosphooxybutanoate + L-glutamate [RHEA:16573]

Not placed at a step:
Other members. Genes: K493DRAFT_219585 (A0A1Y1YCD3)
